# COL10A1
Organism: Sus scrofa

Receptors in cell-cell communication lists:
1. ITGB1 (Integrin beta-1): listed by ConnectomeDB2025; inferred from the human pair; PMID 38866293